Organism: Cryptococcus wingfieldii CBS 7118. Proteins placed by automatic annotation (unreviewed entries).

Sub-pathway: D-ribose 5-phosphate from D-ribulose 5-phosphate (non-oxidative stage)
Step 1 of 1: ribose-5-phosphate isomerase (EC 5.3.1.6). Genes: L198_04214 (A0A1E3J6L1)
  aldehydo-D-ribose 5-phosphate = D-ribulose 5-phosphate [RHEA:14657]

Sub-pathway: D-glyceraldehyde 3-phosphate and beta-D-fructose 6-phosphate from D-ribose 5-phosphate and D-xylulose 5-phosphate (non-oxidative stage)
Step 2 of 3: transaldolase (EC 2.2.1.2). Genes: L198_02567 (A0A1E3JLV5)
  D-sedoheptulose 7-phosphate + D-glyceraldehyde 3-phosphate = D-erythrose 4-phosphate + beta-D-fructose 6-phosphate [RHEA:17053]

Sub-pathway: D-ribulose 5-phosphate from D-glucose 6-phosphate (oxidative stage)
Step 1 of 3: glucose-6-phosphate dehydrogenase (NADP(+)) (EC 1.1.1.49); glucose-6-phosphate dehydrogenase [NAD(P)(+)] (EC 1.1.1.363). Genes: L198_07069 (A0A1E3IFQ1)
  D-glucose 6-phosphate + NADP(+) = 6-phospho-D-glucono-1,5-lactone + NADPH + H(+) [RHEA:15841]
Step 2 of 3: 6-phosphogluconolactonase (EC 3.1.1.31). Genes: L198_05490 (A0A1E3IXR5), L198_04591 (A0A1E3J2X5)
  6-phospho-D-glucono-1,5-lactone + H2O = 6-phospho-D-gluconate + H(+) [RHEA:12556]
Step 3 of 3: phosphogluconate dehydrogenase (NADP(+)-dependent, decarboxylating) (EC 1.1.1.44). Genes: L198_02818 (A0A1E3JPM0)
  6-phospho-D-gluconate + NADP(+) = D-ribulose 5-phosphate + CO2 + NADPH [RHEA:10116]

Sub-pathway: D-xylulose 5-phosphate from D-ribulose 5-phosphate (non-oxidative stage)
Step 1 of 1: ribulose-phosphate 3-epimerase (EC 5.1.3.1). Genes: L198_03308 (A0A1E3JF46)
  D-ribulose 5-phosphate = D-xylulose 5-phosphate [RHEA:13677]

Pathway: pentose phosphate pathway (carbohydrate degradation) in Cryptococcus wingfieldii CBS 7118.
